Gluconeogenesis in Brachyspira pilosicoli P43/6/78

Class: Carbohydrate biosynthesis. Proteins placed by automatic annotation (unreviewed entries).

Member: phosphoenolpyruvate carboxykinase (GTP) (EC 4.1.1.32). Genes: pckG (BPP43_05050, A0A3B6VK71)
  oxaloacetate + GTP = phosphoenolpyruvate + GDP + CO2 [RHEA:10388]
Member: glucose-6-phosphate isomerase (EC 5.3.1.9). Genes: pgi (BPP43_05205, A0A3B6VZ22)
  alpha-D-glucose 6-phosphate = beta-D-fructose 6-phosphate [RHEA:11816]
Member: triose-phosphate isomerase (EC 5.3.1.1). Genes: tpiA (BPP43_11870, A0A3B6VP99)
  D-glyceraldehyde 3-phosphate = dihydroxyacetone phosphate [RHEA:18585]
